One subsystem of EMBL GEMs Sideroxydans lithotrophicus ES 1, a genome-scale metabolic model of Sideroxydans lithotrophicus ES 1: 142 reactions and 17 genes.
The model file names no subsystems; reactions are grouped by the subsystem or pathway that their identifiers have in BiGG, VMH, KEGG or MetaCyc, so a group may be only a fragment of its pathway.

1. Acyl-(acyl carrier protein):phosphate acyltransferase (C12:0)
   Dodecanoyl-ACP (n-C12:0ACP) + H+ + Phosphate => Acyl carrier protein + Dodecanoly-phosphate (n-C12:0)  (cytosol)
   Genes: WP_013029661.1 or (WP_013029661.1 and WP_013029665.1)

2. Acyl-phosphate:glycerol-3-phosphate acyltransferase (C12:0)
   Dodecanoly-phosphate (n-C12:0) + Glycerol 3-phosphate => 1-dodecanoyl-sn-glycerol 3-phosphate + H+ + Phosphate  (cytosol)
   Genes: WP_013028488.1

3. 1-tetradecanoyl-sn-glycerol 3-phosphate O-acyltransferase (n-C12:0), EC 2.3.1.51
   1-dodecanoyl-sn-glycerol 3-phosphate + Dodecanoyl-ACP (n-C12:0ACP) => Acyl carrier protein + 1,2-didodecanoyl-sn-glycerol 3-phosphate  (cytosol)
   Genes: WP_013028611.1 or WP_013030587.1

4. CDP-diacylglycerol synthetase (n-C12:0), EC 2.7.7.41
   CTP + H+ + 1,2-didodecanoyl-sn-glycerol 3-phosphate => CDP-1,2-didodecanoylglycerol + Diphosphate  (cytosol)
   Genes: WP_013029777.1

5. Phosphatidylglycerol synthase (n-C12:0), EC 2.7.8.5
   CDP-1,2-didodecanoylglycerol + Glycerol 3-phosphate => CMP + H+ + Phosphatidylglycerophosphate (didodecanoyl, n-C12:0)  (cytosol)
   Genes: WP_013029628.1

6. Phosphatidylglycerol phosphate phosphatase (n-C14:0), EC 3.1.3.27
   H2O + Phosphatidylglycerophosphate (didodecanoyl, n-C12:0) => Phosphatidylglycerol (didodecanoyl, n-C12:0) + Phosphate  (cytosol)
   Genes: WP_013028797.1

7. Phosphatidylserine syntase (n-C12:0), EC 2.7.8.8
   CDP-1,2-didodecanoylglycerol + L-Serine => CMP + H+ + Phosphatidylserine (didodecanoyl, n-C12:0)  (cytosol)
   Genes: WP_013030524.1

8. Phosphatidylserine decarboxylase (n-C12:0), EC 4.1.1.65
   H+ + Phosphatidylserine (didodecanoyl, n-C12:0) => CO2 + Phosphatidylethanolamine (didodecanoyl, n-C12:0)  (cytosol)
   Genes: WP_013030525.1

9. Acyl-(acyl carrier protein):phosphate acyltransferase (C14:0)
   H+ + Myristoyl-ACP (n-C14:0ACP) + Phosphate => Acyl carrier protein + Tetradecanoyl-phosphate (n-C14:0)  (cytosol)
   Genes: WP_013029661.1 or (WP_013029661.1 and WP_013029665.1)

10. Acyl-phosphate:glycerol-3-phosphate acyltransferase (C14:0)
   Glycerol 3-phosphate + Tetradecanoyl-phosphate (n-C14:0) => 1-tetradecanoyl-sn-glycerol 3-phosphate + H+ + Phosphate  (cytosol)
   Genes: WP_013028488.1

11. 1-tetradecanoyl-sn-glycerol 3-phosphate O-acyltransferase (n-C14:0), EC 2.3.1.51
   1-tetradecanoyl-sn-glycerol 3-phosphate + Myristoyl-ACP (n-C14:0ACP) => Acyl carrier protein + 1,2-ditetradecanoyl-sn-glycerol 3-phosphate  (cytosol)
   Genes: WP_013028611.1 or WP_013030587.1

12. CDP-diacylglycerol synthetase (n-C14:0), EC 2.7.7.41
   CTP + H+ + 1,2-ditetradecanoyl-sn-glycerol 3-phosphate => CDP-1,2-ditetradecanoylglycerol + Diphosphate  (cytosol)
   Genes: WP_013029777.1

13. Phosphatidylglycerol synthase (n-C14:0)
   CDP-1,2-ditetradecanoylglycerol + Glycerol 3-phosphate => CMP + H+ + Phosphatidylglycerophosphate (ditetradecanoyl, n-C14:0)  (cytosol)

14. Phosphatidylglycerol phosphate phosphatase (n-C14:0)
   H2O + Phosphatidylglycerophosphate (ditetradecanoyl, n-C14:0) => Phosphatidylglycerol (ditetradecanoyl, n-C14:0) + Phosphate  (cytosol)
   Genes: WP_013028797.1

15. Phosphatidate phosphatase (n-C14:0)
   H2O + 1,2-ditetradecanoyl-sn-glycerol 3-phosphate => 1,2-Diacyl-sn-glycerol (ditetradecanoyl, n-C14:0) + Phosphate  (cytosol)

16. Diacylglycerol kinase (n-C14:0)
   1,2-Diacyl-sn-glycerol (ditetradecanoyl, n-C14:0) + ATP => ADP + H+ + 1,2-ditetradecanoyl-sn-glycerol 3-phosphate  (cytosol)
   Genes: WP_013030589.1

17. Acylphosphatase (C14:0)
   H2O + Tetradecanoyl-phosphate (n-C14:0) => 2 H+ + Phosphate + Tetradecanoate (n-C14:0)  (cytosol)
   Genes: WP_013030899.1

18. 2-acyl-glycerophospho-ethanolamine acyltransferase (n-C14:0)
   2-Acyl-sn-glycero-3-phosphoethanolamine (n-C14:0) + ATP + Tetradecanoate (n-C14:0) => AMP + Phosphatidylethanolamine (ditetradecanoyl, n-C14:0) + Diphosphate  (cytosol)

19. Acyl-(acyl carrier protein):phosphate acyltransferase (C14:1)
   H+ + Phosphate + Cis-tetradec-7-enoyl-[acyl-carrier protein] (n-C14:1) => Acyl carrier protein + Tetradecanoyl-phosphate (n-C14:1)  (cytosol)
   Genes: WP_013029661.1 or (WP_013029661.1 and WP_013029665.1)

20. Acyl-phosphate:glycerol-3-phosphate acyltransferase (C14:1)
   Glycerol 3-phosphate + Tetradecanoyl-phosphate (n-C14:1) => 1-tetradec-7-enoyl-sn-glycerol 3-phosphate + H+ + Phosphate  (cytosol)
   Genes: WP_013028488.1

21. 1-tetradec-7-enoyl-sn-glycerol 3-phosphate O-acyltransferase (n-C14:1), EC 2.3.1.51
   1-tetradec-7-enoyl-sn-glycerol 3-phosphate + Cis-tetradec-7-enoyl-[acyl-carrier protein] (n-C14:1) => Acyl carrier protein + 1,2-ditetradec-7-enoyl-sn-glycerol 3-phosphate  (cytosol)
   Genes: WP_013028611.1

22. CDP-diacylglycerol synthetase (n-C14:1), EC 2.7.7.41
   CTP + H+ + 1,2-ditetradec-7-enoyl-sn-glycerol 3-phosphate => CDP-1,2-ditetradec-7-enoylglycerol + Diphosphate  (cytosol)
   Genes: WP_013029777.1

23. Phosphatidylglycerol synthase (n-C14:1)
   CDP-1,2-ditetradec-7-enoylglycerol + Glycerol 3-phosphate => CMP + H+ + Phosphatidylglycerophosphate (ditetradec-7-enoyl, n-C14:1)  (cytosol)

24. Phosphatidylglycerol phosphate phosphatase (n-C14:1)
   H2O + Phosphatidylglycerophosphate (ditetradec-7-enoyl, n-C14:1) => Phosphatidylglycerol (ditetradec-7-enoyl, n-C14:1) + Phosphate  (cytosol)
   Genes: WP_013028797.1

25. Acylphosphatase (C14:1)
   H2O + Tetradecanoyl-phosphate (n-C14:1) => 2 H+ + Phosphate + Tetradecenoate (n-C14:1)  (cytosol)
   Genes: WP_013030899.1

26. 2-acyl-glycerophospho-ethanolamine acyltransferase (n-C14:1)
   2-Acyl-sn-glycero-3-phosphoethanolamine (n-C14:1) + ATP + Tetradecenoate (n-C14:1) => AMP + Phosphatidylethanolamine (ditetradec-7-enoyl, n-C14:1) + Diphosphate  (cytosol)

27. 2-acyl-glycerophospho-glycerol acyltransferase (n-C14:1)
   2-Acyl-sn-glycero-3-phosphoglycerol (n-C14:1) + ATP + Tetradecenoate (n-C14:1) => AMP + Phosphatidylglycerol (ditetradec-7-enoyl, n-C14:1) + Diphosphate  (cytosol)

28. Acyl-(acyl carrier protein):phosphate acyltransferase (C16:0)
   H+ + Palmitoyl-ACP (n-C16:0ACP) + Phosphate => Acyl carrier protein + Hexadecanoyl-phosphate (n-C16:0)  (cytosol)
   Genes: WP_013029661.1 or (WP_013029661.1 and WP_013029665.1)

29. Acyl-phosphate:glycerol-3-phosphate acyltransferase (C16:0)
   Glycerol 3-phosphate + Hexadecanoyl-phosphate (n-C16:0) => 1-hexadecanoyl-sn-glycerol 3-phosphate + H+ + Phosphate  (cytosol)
   Genes: WP_013028488.1

30. 1-hexadecanoyl-sn-glycerol 3-phosphate O-acyltransferase (n-C16:0), EC 2.3.1.51
   1-hexadecanoyl-sn-glycerol 3-phosphate + Palmitoyl-ACP (n-C16:0ACP) => Acyl carrier protein + 1,2-dihexadecanoyl-sn-glycerol 3-phosphate  (cytosol)
   Genes: WP_013028611.1 or WP_013030587.1

31. CDP-diacylglycerol synthetase (n-C16:0), EC 2.7.7.41
   CTP + H+ + 1,2-dihexadecanoyl-sn-glycerol 3-phosphate => CDP-1,2-dihexadecanoylglycerol + Diphosphate  (cytosol)
   Genes: WP_013029777.1

32. CDPPT160
   CDP-1,2-dihexadecanoylglycerol + Myo-Inositol => CMP + H+ + Phosphatidyl 1D myo inositol  (cytosol)

33. Phosphatidylglycerol synthase (n-C16:0), EC 2.7.8.5
   CDP-1,2-dihexadecanoylglycerol + Glycerol 3-phosphate => CMP + H+ + Phosphatidylglycerophosphate (dihexadecanoyl, n-C16:0)  (cytosol)
   Genes: WP_013029628.1

34. Phosphatidylglycerol phosphate phosphatase (n-C16:0), EC 3.1.3.27
   H2O + Phosphatidylglycerophosphate (dihexadecanoyl, n-C16:0) => Phosphatidylglycerol (dihexadecanoyl, n-C16:0) + Phosphate  (cytosol)
   Genes: WP_013028797.1

35. Phosphatidylserine syntase (n-C16:0), EC 2.7.8.8
   CDP-1,2-dihexadecanoylglycerol + L-Serine => CMP + H+ + Phosphatidylserine (dihexadecanoyl, n-C16:0)  (cytosol)
   Genes: WP_013030524.1

36. Phosphatidylserine decarboxylase (n-C16:0), EC 4.1.1.65
   H+ + Phosphatidylserine (dihexadecanoyl, n-C16:0) => CO2 + Phosphatidylethanolamine (dihexadecanoyl, n-C16:0)  (cytosol)
   Genes: WP_013030525.1

37. Acylphosphatase (C16:0)
   H2O + Hexadecanoyl-phosphate (n-C16:0) => 2 H+ + Hexadecanoate (n-C16:0) + Phosphate  (cytosol)
   Genes: WP_013030899.1

38. Acyl-(acyl carrier protein):phosphate acyltransferase (C16:1)
   H+ + Cis-hexadec-9-enoyl-[acyl-carrier protein] (n-C16:1) + Phosphate => Acyl carrier protein + Hexadecanoyl-phosphate (n-C16:1)  (cytosol)
   Genes: WP_013029661.1 or (WP_013029661.1 and WP_013029665.1)

39. Acyl-phosphate:glycerol-3-phosphate acyltransferase (C16:1)
   Glycerol 3-phosphate + Hexadecanoyl-phosphate (n-C16:1) => 1-hexadec-9-enoyl-sn-glycerol 3-phosphate + H+ + Phosphate  (cytosol)
   Genes: WP_013028488.1

40. 1-hexadec-7-enoyl-sn-glycerol 3-phosphate O-acyltransferase (n-C16:1), EC 2.3.1.51
   1-hexadec-9-enoyl-sn-glycerol 3-phosphate + Cis-hexadec-9-enoyl-[acyl-carrier protein] (n-C16:1) => Acyl carrier protein + 1,2-dihexadec-9-enoyl-sn-glycerol 3-phosphate  (cytosol)
   Genes: WP_013028611.1 or WP_013030587.1

41. CDP-diacylglycerol synthetase (n-C16:1), EC 2.7.7.41
   CTP + H+ + 1,2-dihexadec-9-enoyl-sn-glycerol 3-phosphate => CDP-1,2-dihexadec-9-enoylglycerol + Diphosphate  (cytosol)
   Genes: WP_013029777.1

42. Phosphatidylglycerol synthase (n-C16:1), EC 2.7.8.5
   CDP-1,2-dihexadec-9-enoylglycerol + Glycerol 3-phosphate => CMP + H+ + Phosphatidylglycerophosphate (dihexadec-9-enoyl, n-C16:1)  (cytosol)
   Genes: WP_013029628.1

43. Phosphatidylglycerol phosphate phosphatase (n-C16:1), EC 3.1.3.27
   H2O + Phosphatidylglycerophosphate (dihexadec-9-enoyl, n-C16:1) => Phosphatidylglycerol (dihexadec-9-enoyl, n-C16:1) + Phosphate  (cytosol)
   Genes: WP_013028797.1

44. Phosphatidylserine syntase (n-C16:1), EC 2.7.8.8
   CDP-1,2-dihexadec-9-enoylglycerol + L-Serine => CMP + H+ + Phosphatidylserine (dihexadec-9-enoyl, n-C16:1)  (cytosol)
   Genes: WP_013030524.1

45. Phosphatidylserine decarboxylase (n-C16:1), EC 4.1.1.65
   H+ + Phosphatidylserine (dihexadec-9-enoyl, n-C16:1) => CO2 + Phosphatidylethanolamine (dihexadec-9enoyl, n-C16:1)  (cytosol)
   Genes: WP_013030525.1

46. Phosphatidate phosphatase (n-C16:1)
   H2O + 1,2-dihexadec-9-enoyl-sn-glycerol 3-phosphate => 1,2-Diacyl-sn-glycerol (dihexadec-9-enoyl, n-C16:1) + Phosphate  (cytosol)

47. Diacylglycerol kinase (n-C16:1)
   1,2-Diacyl-sn-glycerol (dihexadec-9-enoyl, n-C16:1) + ATP => ADP + H+ + 1,2-dihexadec-9-enoyl-sn-glycerol 3-phosphate  (cytosol)
   Genes: WP_013030589.1

48. Acylphosphatase (C16:1)
   H2O + Hexadecanoyl-phosphate (n-C16:1) => 2 H+ + Hexadecenoate (n-C16:1) + Phosphate  (cytosol)
   Genes: WP_013030899.1

49. Acyl-(acyl carrier protein):phosphate acyltransferase (C18:0)
   H+ + Octadecanoyl-ACP (n-C18:0ACP) + Phosphate => Acyl carrier protein + Octadecanoyl-phosphate (n-C18:0)  (cytosol)
   Genes: WP_013029661.1 or (WP_013029661.1 and WP_013029665.1)

50. Acyl-phosphate:glycerol-3-phosphate acyltransferase (C18:0)
   Glycerol 3-phosphate + Octadecanoyl-phosphate (n-C18:0) => 1-octadecanoyl-sn-glycerol 3-phosphate + H+ + Phosphate  (cytosol)
   Genes: WP_013028488.1

51. 1-octadecanoyl-sn-glycerol 3-phosphate O-acyltransferase (n-C18:0), EC 2.3.1.51
   1-octadecanoyl-sn-glycerol 3-phosphate + Octadecanoyl-ACP (n-C18:0ACP) => Acyl carrier protein + 1,2-dioctadecanoyl-sn-glycerol 3-phosphate  (cytosol)
   Genes: WP_013028611.1 or WP_013030587.1

52. CDP-diacylglycerol synthetase (n-C18:0), EC 2.7.7.41
   CTP + H+ + 1,2-dioctadecanoyl-sn-glycerol 3-phosphate => CDP-1,2-dioctadecanoylglycerol + Diphosphate  (cytosol)
   Genes: WP_013029777.1

53. Phosphatidylglycerol synthase (n-C18:0), EC 2.7.8.5
   CDP-1,2-dioctadecanoylglycerol + Glycerol 3-phosphate => CMP + H+ + Phosphatidylglycerophosphate (dioctadecanoyl, n-C18:0)  (cytosol)
   Genes: WP_013029628.1

54. Phosphatidylglycerol phosphate phosphatase (n-C18:0), EC 3.1.3.27
   H2O + Phosphatidylglycerophosphate (dioctadecanoyl, n-C18:0) => Phosphatidylglycerol (dioctadecanoyl, n-C18:0) + Phosphate  (cytosol)
   Genes: WP_013028797.1

55. Phosphatidylserine syntase (n-C18:0), EC 2.7.8.8
   CDP-1,2-dioctadecanoylglycerol + L-Serine => CMP + H+ + Phosphatidylserine (dioctadecanoyl, n-C18:0)  (cytosol)
   Genes: WP_013030524.1

56. Phosphatidylserine decarboxylase (n-C18:0), EC 4.1.1.65
   H+ + Phosphatidylserine (dioctadecanoyl, n-C18:0) => CO2 + Phosphatidylethanolamine (dioctadecanoyl, n-C18:0)  (cytosol)
   Genes: WP_013030525.1

57. Acylphosphatase (C18:0)
   H2O + Octadecanoyl-phosphate (n-C18:0) => 2 H+ + Octadecanoate (n-C18:0) + Phosphate  (cytosol)
   Genes: WP_013030899.1

58. 2-acyl-glycerophospho-ethanolamine acyltransferase (n-C18:0), EC 2.3.1.40
   2-Acyl-sn-glycero-3-phosphoethanolamine (n-C18:0) + ATP + Octadecanoate (n-C18:0) => AMP + Phosphatidylethanolamine (dioctadecanoyl, n-C18:0) + Diphosphate  (cytosol)

59. Acyl-(acyl carrier protein):phosphate acyltransferase (C18:1)
   H+ + Cis-octadec-11-enoyl-[acyl-carrier protein] (n-C18:1) + Phosphate => Acyl carrier protein + Octadecanoyl-phosphate (n-C18:1)  (cytosol)
   Genes: WP_013029661.1 or (WP_013029661.1 and WP_013029665.1)

60. Acyl-phosphate:glycerol-3-phosphate acyltransferase (C18:1)
   Glycerol 3-phosphate + Octadecanoyl-phosphate (n-C18:1) => 1-octadec-11-enoyl-sn-glycerol 3-phosphate + H+ + Phosphate  (cytosol)
   Genes: WP_013028488.1

61. 1-octadec-7-enoyl-sn-glycerol 3-phosphate O-acyltransferase (n-C18:1), EC 2.3.1.51
   1-octadec-11-enoyl-sn-glycerol 3-phosphate + Cis-octadec-11-enoyl-[acyl-carrier protein] (n-C18:1) => Acyl carrier protein + 1,2-dioctadec-11-enoyl-sn-glycerol 3-phosphate  (cytosol)
   Genes: WP_013028611.1 or WP_013030587.1

62. CDP-diacylglycerol synthetase (n-C18:1), EC 2.7.7.41
   CTP + H+ + 1,2-dioctadec-11-enoyl-sn-glycerol 3-phosphate => CDP-1,2-dioctadec-11-enoylglycerol + Diphosphate  (cytosol)
   Genes: WP_013029777.1

63. Phosphatidylglycerol synthase (n-C18:1), EC 2.7.8.5
   CDP-1,2-dioctadec-11-enoylglycerol + Glycerol 3-phosphate => CMP + H+ + Phosphatidylglycerophosphate (dioctadec-11-enoyl, n-C18:1)  (cytosol)
   Genes: WP_013029628.1

64. Phosphatidylglycerol phosphate phosphatase (n-C18:1), EC 3.1.3.27
   H2O + Phosphatidylglycerophosphate (dioctadec-11-enoyl, n-C18:1) => Phosphatidylglycerol (dioctadec-11-enoyl, n-C18:1) + Phosphate  (cytosol)
   Genes: WP_013028797.1

65. Phosphatidylserine syntase (n-C18:1), EC 2.7.8.8
   CDP-1,2-dioctadec-11-enoylglycerol + L-Serine => CMP + H+ + Phosphatidylserine (dioctadec-11-enoyl, n-C18:1)  (cytosol)
   Genes: WP_013030524.1

66. Phosphatidylserine decarboxylase (n-C18:1), EC 4.1.1.65
   H+ + Phosphatidylserine (dioctadec-11-enoyl, n-C18:1) => CO2 + Phosphatidylethanolamine (dioctadec-11-enoyl, n-C18:1)  (cytosol)
   Genes: WP_013030525.1

67. Acylphosphatase (C18:1)
   H2O + Octadecanoyl-phosphate (n-C18:1) => 2 H+ + Octadecenoate (n-C18:1) + Phosphate  (cytosol)
   Genes: WP_013030899.1

68. 2-acyl-glycerophospho-glycerol acyltransferase (n-C18:1)
   2-Acyl-sn-glycero-3-phosphoglycerol (n-C18:1) + ATP + Octadecenoate (n-C18:1) => AMP + Phosphatidylglycerol (dioctadec-11-enoyl, n-C18:1) + Diphosphate  (cytosol)

69. Diacylglycerol kinase (n-C16:0), EC 2.7.1.107
   1,2-Diacyl-sn-glycerol (dihexadecanoyl, n-C16:0) + ATP => ADP + H+ + 1,2-dihexadecanoyl-sn-glycerol 3-phosphate  (cytosol)
   Genes: WP_013030589.1

70. Diacylglycerol kinase (n-C18:0)
   1,2-Diacyl-sn-glycerol (dioctadecanoyl, n-C18:0) + ATP => ADP + H+ + 1,2-dioctadecanoyl-sn-glycerol 3-phosphate  (cytosol)
   Genes: WP_013030589.1

71. Diacylglycerol kinase (n-C18:1)
   1,2-Diacyl-sn-glycerol (dioctadec-11-enoyl, n-C18:1) + ATP => ADP + H+ + 1,2-dioctadec-11-enoyl-sn-glycerol 3-phosphate  (cytosol)
   Genes: WP_013030589.1

72. Lysophospholipase L2 (2-acylglycerophosphoethanolamine, n-C12:0)
   2-Acyl-sn-glycero-3-phosphoethanolamine (n-C12:0) + H2O => Dodecanoate (n-C12:0) + Sn-Glycero-3-phosphoethanolamine + H+  (cytosol)

73. 2-acyl-glycerophospho-glycerol acyltransferase (n-C12:0)
   2-Acyl-sn-glycero-3-phosphoglycerol (n-C12:0) + ATP + Dodecanoate (n-C12:0) => AMP + Phosphatidylglycerol (didodecanoyl, n-C12:0) + Diphosphate  (cytosol)

74. Glycerophosphodiester phosphodiesterase (Glycerophosphoethanolamine), EC 3.1.4.46
   Sn-Glycero-3-phosphoethanolamine + H2O => Ethanolamine + Glycerol 3-phosphate + H+  (cytosol)
   Genes: WP_013030583.1

75. Glycerol-3-phosphate acyltransferase (C12:0), EC 2.3.1.15
   Dodecanoyl-ACP (n-C12:0ACP) + Glycerol 3-phosphate => 1-dodecanoyl-sn-glycerol 3-phosphate + Acyl carrier protein  (cytosol)
   Genes: WP_013029661.1

76. Glycerol-3-phosphate acyltransferase (C14:0), EC 2.3.1.15
   Glycerol 3-phosphate + Myristoyl-ACP (n-C14:0ACP) => 1-tetradecanoyl-sn-glycerol 3-phosphate + Acyl carrier protein  (cytosol)
   Genes: WP_013029661.1

77. Glycerol-3-phosphate acyltransferase (C16:0), EC 2.3.1.15
   Glycerol 3-phosphate + Palmitoyl-ACP (n-C16:0ACP) => 1-hexadecanoyl-sn-glycerol 3-phosphate + Acyl carrier protein  (cytosol)
   Genes: WP_013029661.1

78. Glycerol-3-phosphate acyltransferase (C16:1), EC 2.3.1.15
   Glycerol 3-phosphate + Cis-hexadec-9-enoyl-[acyl-carrier protein] (n-C16:1) => 1-hexadec-9-enoyl-sn-glycerol 3-phosphate + Acyl carrier protein  (cytosol)
   Genes: WP_013029661.1

79. Glycerol-3-phosphate acyltransferase (C18:0), EC 2.3.1.15
   Glycerol 3-phosphate + Octadecanoyl-ACP (n-C18:0ACP) => 1-octadecanoyl-sn-glycerol 3-phosphate + Acyl carrier protein  (cytosol)
   Genes: WP_013029661.1

80. Glycerol-3-phosphate acyltransferase (C18:1), EC 2.3.1.15
   Glycerol 3-phosphate + Cis-octadec-11-enoyl-[acyl-carrier protein] (n-C18:1) => 1-octadec-11-enoyl-sn-glycerol 3-phosphate + Acyl carrier protein  (cytosol)
   Genes: WP_013029661.1

81. Glycerol-3-phosphate dehydrogenase (NAD), EC 1.1.1.94
   Glycerol 3-phosphate + NAD+ <=> Dihydroxyacetone phosphate + H+ + NADH  (cytosol)
   Genes: WP_013030582.1 or WP_013030733.1

82. Glycerol-3-phosphate dehydrogenase (NADP), EC 1.1.1.94
   Dihydroxyacetone phosphate + H+ + NADPH => Glycerol 3-phosphate + NADP+  (cytosol)
   Genes: WP_013030733.1

83. Lysophospholipase L2 (2-acylglycerophosphoethanolamine, n-C16:0), EC 3.1.1.5
   2-Acyl-sn-glycero-3-phosphoethanolamine (n-C16:0) + H2O => Sn-Glycero-3-phosphoethanolamine + H+ + Hexadecanoate (n-C16:0)  (cytosol)

84. Lysophospholipase L2 (2-acylglycerophosphoethanolamine, n-C16:1)
   2-Acyl-sn-glycero-3-phosphoethanolamine (n-C16:1) + H2O => Sn-Glycero-3-phosphoethanolamine + H+ + Hexadecenoate (n-C16:1)  (cytosol)

85. Lysophospholipase L2 (2-acylglycerophosphoethanolamine, n-C18:1)
   2-Acyl-sn-glycero-3-phosphoethanolamine (n-C18:1) + H2O => Sn-Glycero-3-phosphoethanolamine + H+ + Octadecenoate (n-C18:1)  (cytosol)

86. Lysophospholipase L2 (2-acylglycerophosphoglycerol, n-C14:0)
   2-Acyl-sn-glycero-3-phosphoglycerol (n-C14:0) + H2O => Glycerophosphoglycerol + H+ + Tetradecanoate (n-C14:0)  (cytosol)

87. Glycerophosphodiester phosphodiesterase (Glycerophosphoglycerol), EC 3.1.4.46
   Glycerophosphoglycerol + H2O => Glycerol + Glycerol 3-phosphate + H+  (cytosol)
   Genes: WP_013030583.1

88. Lysophospholipase L2 (2-acylglycerophosphoglycerol, n-C16:0)
   2-Acyl-sn-glycero-3-phosphoglycerol (n-C16:0) + H2O => Glycerophosphoglycerol + H+ + Hexadecanoate (n-C16:0)  (cytosol)

89. Lysophospholipase L2 (2-acylglycerophosphoglycerol, n-C16:1)
   2-Acyl-sn-glycero-3-phosphoglycerol (n-C16:1) + H2O => Glycerophosphoglycerol + H+ + Hexadecenoate (n-C16:1)  (cytosol)

90. Phosphatidylglycerol phosphate phosphatase (periplasm, n-C14:0), EC 3.1.3.27
   H2O + Phosphatidylglycerophosphate (didodecanoyl, n-C12:0) => Phosphatidylglycerol (didodecanoyl, n-C12:0) + Phosphate  (periplasm)
   Genes: WP_013028797.1

91. Cardiolipin synthase (periplasmic, n-C12:0)
   2 Phosphatidylglycerol (didodecanoyl, n-C12:0) <=> Cardiolipin (tetradodecanoyl, n-C12:0) + Glycerol  (periplasm)
   Genes: WP_013029115.1

92. Cardiolipin hydrolase (periplasm, n-C12:0)
   Cardiolipin (tetradodecanoyl, n-C12:0) + H2O => H+ + 1,2-didodecanoyl-sn-glycerol 3-phosphate + Phosphatidylglycerol (didodecanoyl, n-C12:0)  (periplasm)

93. Phospholipase A2 (phosphatidate, n-C12:0) (periplasm), EC 3.1.1.4
   H2O + 1,2-didodecanoyl-sn-glycerol 3-phosphate => 1-dodecanoyl-sn-glycerol 3-phosphate + Dodecanoate (n-C12:0) + H+  (periplasm)

94. Lysophospholipase L1 (2-acylglycerophosphotidate, n-C12:0) (periplasm), EC 3.1.1.5
   1-dodecanoyl-sn-glycerol 3-phosphate + H2O => Dodecanoate (n-C12:0) + Glycerol 3-phosphate + H+  (periplasm)
   Genes: WP_013029880.1

95. Phospholipase A1 (phosphatidylglycerol, n-C12:0) (periplasm)
   H2O + Phosphatidylglycerol (didodecanoyl, n-C12:0) => 2-Acyl-sn-glycero-3-phosphoglycerol (n-C12:0) + Dodecanoate (n-C12:0) + H+  (periplasm)

96. Cardiolipin synthase (periplasmic, n-C14:0)
   2 Phosphatidylglycerol (ditetradecanoyl, n-C14:0) <=> Cardiolipin (tetratetradecanoyl, n-C14:0) + Glycerol  (periplasm)
   Genes: WP_013029115.1

97. Cardiolipin hydrolase (periplasm, n-C14:0)
   Cardiolipin (tetratetradecanoyl, n-C14:0) + H2O => H+ + 1,2-ditetradecanoyl-sn-glycerol 3-phosphate + Phosphatidylglycerol (ditetradecanoyl, n-C14:0)  (periplasm)

98. Phospholipase A2 (phosphatidate, n-C14:0) (periplasm), EC 3.1.1.4
   H2O + 1,2-ditetradecanoyl-sn-glycerol 3-phosphate => 1-tetradecanoyl-sn-glycerol 3-phosphate + H+ + Tetradecanoate (n-C14:0)  (periplasm)

99. Lysophospholipase L1 (2-acylglycerophosphotidate, n-C14:0) (periplasm), EC 3.1.1.5
   1-tetradecanoyl-sn-glycerol 3-phosphate + H2O => Glycerol 3-phosphate + H+ + Tetradecanoate (n-C14:0)  (periplasm)
   Genes: WP_013029880.1

100. Phospholipase A1 (phosphatidylglycerol, n-C14:0) (periplasm)
   H2O + Phosphatidylglycerol (ditetradecanoyl, n-C14:0) => 2-Acyl-sn-glycero-3-phosphoglycerol (n-C14:0) + H+ + Tetradecanoate (n-C14:0)  (periplasm)

101. Cardiolipin synthase (periplasmic, n-C14:1)
   2 Phosphatidylglycerol (ditetradec-7-enoyl, n-C14:1) <=> Cardiolipin (tetratetradec-7-enoyl, n-C14:1) + Glycerol  (periplasm)
   Genes: WP_013029115.1

102. Cardiolipin hydrolase (periplasm, n-C14:1)
   Cardiolipin (tetratetradec-7-enoyl, n-C14:1) + H2O => H+ + 1,2-ditetradec-7-enoyl-sn-glycerol 3-phosphate + Phosphatidylglycerol (ditetradec-7-enoyl, n-C14:1)  (periplasm)

103. Phospholipase A2 (phosphatidate, n-C14:1) (periplasm), EC 3.1.1.4
   H2O + 1,2-ditetradec-7-enoyl-sn-glycerol 3-phosphate => 1-tetradec-7-enoyl-sn-glycerol 3-phosphate + H+ + Tetradecenoate (n-C14:1)  (periplasm)

104. Lysophospholipase L1 (2-acylglycerophosphotidate, n-C14:1) (periplasm), EC 3.1.1.5
   1-tetradec-7-enoyl-sn-glycerol 3-phosphate + H2O => Glycerol 3-phosphate + H+ + Tetradecenoate (n-C14:1)  (periplasm)
   Genes: WP_013029880.1

105. Phospholipase A1 (phosphatidylglycerol, n-C14:1) (periplasm)
   H2O + Phosphatidylglycerol (ditetradec-7-enoyl, n-C14:1) => 2-Acyl-sn-glycero-3-phosphoglycerol (n-C14:1) + H+ + Tetradecenoate (n-C14:1)  (periplasm)

106. Cardiolipin synthase (periplasmic, n-C16:0)
   2 Phosphatidylglycerol (dihexadecanoyl, n-C16:0) <=> Cardiolipin (tetrahexadecanoyl, n-C16:0) + Glycerol  (periplasm)
   Genes: WP_013029115.1

107. Cardiolipin hydrolase (periplasm, n-C16:0)
   Cardiolipin (tetrahexadecanoyl, n-C16:0) + H2O => H+ + 1,2-dihexadecanoyl-sn-glycerol 3-phosphate + Phosphatidylglycerol (dihexadecanoyl, n-C16:0)  (periplasm)

108. Phospholipase A2 (phosphatidate, n-C16:0) (periplasm), EC 3.1.1.4
   H2O + 1,2-dihexadecanoyl-sn-glycerol 3-phosphate => 1-hexadecanoyl-sn-glycerol 3-phosphate + H+ + Hexadecanoate (n-C16:0)  (periplasm)

109. Lysophospholipase L1 (2-acylglycerophosphotidate, n-C16:0) (periplasm), EC 3.1.1.5
   1-hexadecanoyl-sn-glycerol 3-phosphate + H2O => Glycerol 3-phosphate + H+ + Hexadecanoate (n-C16:0)  (periplasm)
   Genes: WP_013029880.1

110. Phospholipase A1 (phosphatidylglycerol, n-C16:0) (periplasm)
   H2O + Phosphatidylglycerol (dihexadecanoyl, n-C16:0) => 2-Acyl-sn-glycero-3-phosphoglycerol (n-C16:0) + H+ + Hexadecanoate (n-C16:0)  (periplasm)

111. Cardiolipin synthase (periplasmic, n-C16:1)
   2 Phosphatidylglycerol (dihexadec-9-enoyl, n-C16:1) <=> Cardiolipin (tetrahexadec-9-enoyl, n-C16:1) + Glycerol  (periplasm)
   Genes: WP_013029115.1

112. Cardiolipin hydrolase (periplasm, n-C16:1)
   Cardiolipin (tetrahexadec-9-enoyl, n-C16:1) + H2O => H+ + 1,2-dihexadec-9-enoyl-sn-glycerol 3-phosphate + Phosphatidylglycerol (dihexadec-9-enoyl, n-C16:1)  (periplasm)

113. Phospholipase A2 (phosphatidate, n-C16:1) (periplasm)
   H2O + 1,2-dihexadec-9-enoyl-sn-glycerol 3-phosphate => 1-hexadec-9-enoyl-sn-glycerol 3-phosphate + H+ + Hexadecenoate (n-C16:1)  (periplasm)

114. Lysophospholipase L1 (2-acylglycerophosphotidate, n-C16:1) (periplasm)
   1-hexadec-9-enoyl-sn-glycerol 3-phosphate + H2O => Glycerol 3-phosphate + H+ + Hexadecenoate (n-C16:1)  (periplasm)
   Genes: WP_013029880.1

115. Phospholipase A1 (phosphatidylglycerol, n-C16:1) (periplasm)
   H2O + Phosphatidylglycerol (dihexadec-9-enoyl, n-C16:1) => 2-Acyl-sn-glycero-3-phosphoglycerol (n-C16:1) + H+ + Hexadecenoate (n-C16:1)  (periplasm)

116. Cardiolipin synthase (periplasmic, n-C18:0)
   2 Phosphatidylglycerol (dioctadecanoyl, n-C18:0) <=> Cardiolipin (tetraoctadecanoyl, n-C18:0) + Glycerol  (periplasm)
   Genes: WP_013029115.1

117. Cardiolipin hydrolase (periplasm, n-C18:0)
   Cardiolipin (tetraoctadecanoyl, n-C18:0) + H2O => H+ + 1,2-dioctadecanoyl-sn-glycerol 3-phosphate + Phosphatidylglycerol (dioctadecanoyl, n-C18:0)  (periplasm)

118. Phosphatidate phosphatase (periplasmic, n-C18:0)
   H2O + 1,2-dioctadecanoyl-sn-glycerol 3-phosphate => 1,2-Diacyl-sn-glycerol (dioctadecanoyl, n-C18:0) + Phosphate  (periplasm)

119. Phospholipase A2 (phosphatidate, n-C18:0) (periplasm), EC 3.1.1.4
   H2O + 1,2-dioctadecanoyl-sn-glycerol 3-phosphate => 1-octadecanoyl-sn-glycerol 3-phosphate + H+ + Octadecanoate (n-C18:0)  (periplasm)

120. Lysophospholipase L1 (2-acylglycerophosphotidate, n-C18:0) (periplasm), EC 3.1.1.5
   1-octadecanoyl-sn-glycerol 3-phosphate + H2O => Glycerol 3-phosphate + H+ + Octadecanoate (n-C18:0)  (periplasm)
   Genes: WP_013029880.1

121. Cardiolipin synthase (periplasmic, n-C18:1)
   2 Phosphatidylglycerol (dioctadec-11-enoyl, n-C18:1) <=> Cardiolipin (tetraoctadec-11-enoyl, n-C18:1) + Glycerol  (periplasm)
   Genes: WP_013029115.1

122. Cardiolipin hydrolase (periplasm, n-C18:1)
   Cardiolipin (tetraoctadec-11-enoyl, n-C18:1) + H2O => H+ + 1,2-dioctadec-11-enoyl-sn-glycerol 3-phosphate + Phosphatidylglycerol (dioctadec-11-enoyl, n-C18:1)  (periplasm)

123. Phosphatidate phosphatase (periplasmic, n-C18:1)
   H2O + 1,2-dioctadec-11-enoyl-sn-glycerol 3-phosphate => 1,2-Diacyl-sn-glycerol (dioctadec-11-enoyl, n-C18:1) + Phosphate  (periplasm)

124. Phospholipase A2 (phosphatidate, n-C18:1) (periplasm)
   H2O + 1,2-dioctadec-11-enoyl-sn-glycerol 3-phosphate => 1-octadec-11-enoyl-sn-glycerol 3-phosphate + H+ + Octadecenoate (n-C18:1)  (periplasm)

125. Lysophospholipase L1 (2-acylglycerophosphotidate, n-C18:1) (periplasm)
   1-octadec-11-enoyl-sn-glycerol 3-phosphate + H2O => Glycerol 3-phosphate + H+ + Octadecenoate (n-C18:1)  (periplasm)
   Genes: WP_013029880.1

126. Phospholipase A1 (phosphatidylglycerol, n-C18:1) (periplasm)
   H2O + Phosphatidylglycerol (dioctadec-11-enoyl, n-C18:1) => 2-Acyl-sn-glycero-3-phosphoglycerol (n-C18:1) + H+ + Octadecenoate (n-C18:1)  (periplasm)

127. Phosphatidylglycerol phosphate phosphatase (periplasm, n-C14:0)
   H2O + Phosphatidylglycerophosphate (ditetradecanoyl, n-C14:0) => Phosphatidylglycerol (ditetradecanoyl, n-C14:0) + Phosphate  (periplasm)
   Genes: WP_013028797.1

128. Phosphatidylglycerol phosphate phosphatase (periplasm, n-C14:1)
   H2O + Phosphatidylglycerophosphate (ditetradec-7-enoyl, n-C14:1) => Phosphatidylglycerol (ditetradec-7-enoyl, n-C14:1) + Phosphate  (periplasm)
   Genes: WP_013028797.1

129. Phosphatidylglycerol phosphate phosphatase (periplasm, n-C16:0), EC 3.1.3.27
   H2O + Phosphatidylglycerophosphate (dihexadecanoyl, n-C16:0) => Phosphatidylglycerol (dihexadecanoyl, n-C16:0) + Phosphate  (periplasm)
   Genes: WP_013028797.1

130. Phosphatidylglycerol phosphate phosphatase (periplasm, n-C16:1), EC 3.1.3.27
   H2O + Phosphatidylglycerophosphate (dihexadec-9-enoyl, n-C16:1) => Phosphatidylglycerol (dihexadec-9-enoyl, n-C16:1) + Phosphate  (periplasm)
   Genes: WP_013028797.1

131. Phosphatidylglycerol phosphate phosphatase (periplasm, n-C18:0), EC 3.1.3.27
   H2O + Phosphatidylglycerophosphate (dioctadecanoyl, n-C18:0) => Phosphatidylglycerol (dioctadecanoyl, n-C18:0) + Phosphate  (periplasm)
   Genes: WP_013028797.1

132. Phosphatidylglycerol phosphate phosphatase (periplasm, n-C18:1), EC 3.1.3.27
   H2O + Phosphatidylglycerophosphate (dioctadec-11-enoyl, n-C18:1) => Phosphatidylglycerol (dioctadec-11-enoyl, n-C18:1) + Phosphate  (periplasm)
   Genes: WP_013028797.1

133. Phospholipase A1 (phosphatidylethanolamine, n-C12:0) (periplasm)
   H2O + Phosphatidylethanolamine (didodecanoyl, n-C12:0) => 2-Acyl-sn-glycero-3-phosphoethanolamine (n-C12:0) + Dodecanoate (n-C12:0) + H+  (periplasm)

134. Phospholipase A1 (phosphatidylethanolamine, n-C14:0) (periplasm)
   H2O + Phosphatidylethanolamine (ditetradecanoyl, n-C14:0) => 2-Acyl-sn-glycero-3-phosphoethanolamine (n-C14:0) + H+ + Tetradecanoate (n-C14:0)  (periplasm)

135. Phospholipase A1 (phosphatidylethanolamine, n-C14:1) (periplasm)
   H2O + Phosphatidylethanolamine (ditetradec-7-enoyl, n-C14:1) => 2-Acyl-sn-glycero-3-phosphoethanolamine (n-C14:1) + H+ + Tetradecenoate (n-C14:1)  (periplasm)

136. Phospholipase A1 (phosphatidylethanolamine, n-C16:0) (periplasm), EC 3.1.1.32
   H2O + Phosphatidylethanolamine (dihexadecanoyl, n-C16:0) => 2-Acyl-sn-glycero-3-phosphoethanolamine (n-C16:0) + H+ + Hexadecanoate (n-C16:0)  (periplasm)

137. Phospholipase A1 (phosphatidylethanolamine, n-C16:1) (periplasm)
   H2O + Phosphatidylethanolamine (dihexadec-9enoyl, n-C16:1) => 2-Acyl-sn-glycero-3-phosphoethanolamine (n-C16:1) + H+ + Hexadecenoate (n-C16:1)  (periplasm)

138. Phospholipase A1 (phosphatidylethanolamine, n-C18:0) (periplasm), EC 3.1.1.32
   H2O + Phosphatidylethanolamine (dioctadecanoyl, n-C18:0) => 2-Acyl-sn-glycero-3-phosphoethanolamine (n-C18:0) + H+ + Octadecanoate (n-C18:0)  (periplasm)

139. Phospholipase A1 (phosphatidylethanolamine, n-C18:1) (periplasm)
   H2O + Phosphatidylethanolamine (dioctadec-11-enoyl, n-C18:1) => 2-Acyl-sn-glycero-3-phosphoethanolamine (n-C18:1) + H+ + Octadecenoate (n-C18:1)  (periplasm)

140. Phospholipase A2 (phosphatidylethanolamine, n-C18:0) (periplasm)
   H2O + Phosphatidylethanolamine (dioctadecanoyl, n-C18:0) => 1-Acyl-sn-glycero-3-phosphoethanolamine (n-C18:0) + H+ + Octadecanoate (n-C18:0)  (periplasm)

141. Lysophospholipase L1 (2-acylglycerophosphoethanolamine, n-C18:0) (periplasm)
   1-Acyl-sn-glycero-3-phosphoethanolamine (n-C18:0) + H2O => Sn-Glycero-3-phosphoethanolamine + H+ + Octadecanoate (n-C18:0)  (periplasm)
   Genes: WP_013029880.1

142. Sulfite reductase
   5 H+ + 3 NADH + Sulfite => 3 H2O + Hydrogen sulfide + 3 NAD+  (cytosol)

Subsystem: Glycerophospholipid metabolism